# Lipid metabolism > fatty acid biosynthesis > mitochondrial fatty acid synthase (mtFAS) system > phosphopantetheinyl transferase (mtPPT)

Organism: Lonicera japonica
Source: MapMan bin assignment (PLAZA 5.0)

Genes assigned to this bin (1):
- Lj2C139G10

Identifier: 5.1.5.2
Parent bin: Lipid metabolism > fatty acid biosynthesis > mitochondrial fatty acid synthase (mtFAS) system
